S-methyl-5-thio-alpha-D-ribose 1-phosphate degradation III in Hypericibacter adhaerens
Subsystem of Hypericibacter-adhaerens (paromita98/RECONSTRUCTION-OF-GENOME-SCALE-METABOLIC-MODEL), a genome-scale metabolic model of Hypericibacter adhaerens. It holds 6 reactions and 8 genes.

1. O-acetyl-L-homoserine:methanethiol 3-amino-3-carboxypropyltransferase (rxn00453_c0), EC 2.5.1.49
   MTTL + O-Acetyl-L-homoserine -> H+ + L-Methionine + Acetate  (cytosol)
   Genes: NZ_CP042582_1_2001709_2000564 or NZ_CP042582_1_2053020_2051755 or NZ_CP042582_1_2345540_2344371 or NZ_CP042582_1_3045936_3047201 or NZ_CP042582_1_4412798_4411560 or NZ_CP042582_1_4787414_4786149 or NZ_CP042582_1_4916430_4915231
   KEGG R00651; MetaNetX MNXR95634

2. O-acetyl-L-homoserine:hydrogen sulfide S-(3-amino-3-carboxypropyl)transferase (rxn00952_c0), EC 2.5.1.49
   O-Acetyl-L-homoserine + H2S -> Acetate + Homocysteine  (cytosol)
   Genes: NZ_CP042582_1_2001709_2000564 or NZ_CP042582_1_2053020_2051755 or NZ_CP042582_1_2345540_2344371 or NZ_CP042582_1_3045936_3047201 or NZ_CP042582_1_4412798_4411560 or NZ_CP042582_1_4787414_4786149 or NZ_CP042582_1_4916430_4915231
   KEGG R01287; MetaNetX MNXR95631

3. 5-Methylthio-5-deoxy-D-ribose-1-phosphate ketol-isomerase (rxn03057_c0), EC 5.3.1.23
   methylthioribose-1-phosphate <-> methylthioribulose-1-phosphate  (cytosol)
   KEGG R04420; MetaNetX MNXR101759

4. O3-acetyl-L-serine:thiosulfate 2-amino-2-carboxyethyltransferase (reducing, L-cysteine-forming) (rxn05733_c0), EC 2.5.1.49
   O-Acetyl-L-serine + H2S2O3 + trdrd -> H+ + Acetate + Sulfite + L-Cysteine + trdox  (cytosol)
   Genes: NZ_CP042582_1_2001709_2000564 or NZ_CP042582_1_2053020_2051755 or NZ_CP042582_1_2345540_2344371 or NZ_CP042582_1_3045936_3047201 or NZ_CP042582_1_4412798_4411560 or NZ_CP042582_1_4787414_4786149 or NZ_CP042582_1_4916430_4915231 or NZ_CP042582_1_5856663_5855740
   KEGG R04859; MetaNetX MNXR95636

5. S-methyl-5-thioribose-1-phosphate isomerase (rxn39251_c0), EC 5.3.1.23
   5-Deoxyribose-1-phosphate <-> 5-deoxy-D-ribulose-1-phosphate-c0  (cytosol)

6. 5-deoxyribulose-1-phosphate aldolase (rxn39252_c0), EC 4.1.2.62
   5-deoxy-D-ribulose-1-phosphate-c0 <-> Acetaldehyde + Glycerone-phosphate  (cytosol)

Genes: NZ_CP042582_1_2001709_2000564, NZ_CP042582_1_2053020_2051755, NZ_CP042582_1_2345540_2344371, NZ_CP042582_1_3045936_3047201, NZ_CP042582_1_4412798_4411560, NZ_CP042582_1_4787414_4786149, NZ_CP042582_1_4916430_4915231, NZ_CP042582_1_5856663_5855740